(R)-pantothenate biosynthesis in Nocardia vermiculata

Class: Cofactor biosynthesis. Proteins placed by automatic annotation (unreviewed entries).

Sub-pathway: (R)-pantoate from 3-methyl-2-oxobutanoate
Step 1 of 2: 3-methyl-2-oxobutanoate hydroxymethyltransferase (EC 2.1.2.11). Genes: panB (HGA08_05025, A0A846XVD2)
  (6R)-5,10-methylene-5,6,7,8-tetrahydrofolate + 3-methyl-2-oxobutanoate + H2O = 2-dehydropantoate + (6S)-5,6,7,8-tetrahydrofolate [RHEA:11824]
Step 2 of 2: 2-dehydropantoate 2-reductase (EC 1.1.1.169). Genes: HGA08_15210 (A0A846XWS2), HGA08_16045 (A0A846Y203)
  (R)-pantoate + NADP(+) = 2-dehydropantoate + NADPH + H(+) [RHEA:16233]

Sub-pathway: beta-alanine from L-aspartate
Step 1 of 1: aspartate 1-decarboxylase (EC 4.1.1.11). Genes: panD (HGA08_08435, A0A846XT20)
  L-aspartate + H(+) = beta-alanine + CO2 [RHEA:19497]

Sub-pathway: (R)-pantothenate from (R)-pantoate and beta-alanine
Step 1 of 1: pantoate--beta-alanine ligase (AMP-forming) (EC 6.3.2.1). Genes: panC (HGA08_08430, A0A846XW81)
  (R)-pantoate + beta-alanine + ATP = (R)-pantothenate + AMP + diphosphate + H(+) [RHEA:10912]
